Organism: Anaerotignum propionicum DSM 1682 X2, genome GCF_001561955.1 (Clostridia); 6 of 6 orthologous groups of one pathway present.

- RnfA, Na+-translocating ferredoxin:NAD+ oxidoreductase RNF, RnfA subunit (COG4657; EC 7.2.1.2): CPRO_RS00530 (WP_066046665.1, 192 aa)
  2 reduced [2Fe-2S]-[ferredoxin] + Na(+)(in) + NAD(+) + H(+) = 2 oxidized [2Fe-2S]-[ferredoxin] + Na(+)(out) + NADH
- RnfB, Na+-translocating ferredoxin:NAD+ oxidoreductase RNF, RnfB subunit (COG2878; EC 7.2.1.2): CPRO_RS00525 (WP_066046663.1, 298 aa)
  2 reduced [2Fe-2S]-[ferredoxin] + Na(+)(in) + NAD(+) + H(+) = 2 oxidized [2Fe-2S]-[ferredoxin] + Na(+)(out) + NADH
- RnfC, Na+-translocating ferredoxin:NAD+ oxidoreductase  RNF, RnfC subunit (COG4656; EC 7.2.1.2): CPRO_RS00550 (WP_066046671.1, 463 aa)
  2 reduced [2Fe-2S]-[ferredoxin] + Na(+)(in) + NAD(+) + H(+) = 2 oxidized [2Fe-2S]-[ferredoxin] + Na(+)(out) + NADH
- RnfD, Na+-translocating ferredoxin:NAD+ oxidoreductase  RNF, RnfD subunit (COG4658; EC 7.2.1.2): CPRO_RS00545 (WP_066046670.1, 320 aa)
  2 reduced [2Fe-2S]-[ferredoxin] + Na(+)(in) + NAD(+) + H(+) = 2 oxidized [2Fe-2S]-[ferredoxin] + Na(+)(out) + NADH
- RnfE, Na+-translocating ferredoxin:NAD+ oxidoreductase  RNF, RnfE subunit (COG4660; EC 7.2.1.2): CPRO_RS00535 (WP_066046666.1, 199 aa)
  2 reduced [2Fe-2S]-[ferredoxin] + Na(+)(in) + NAD(+) + H(+) = 2 oxidized [2Fe-2S]-[ferredoxin] + Na(+)(out) + NADH
- RnfG, Na+-translocating ferredoxin:NAD+ oxidoreductase RNF, RnfG subunit (COG4659; EC 7.2.1.2): CPRO_RS00540 (WP_066046668.1, 179 aa)
  2 reduced [2Fe-2S]-[ferredoxin] + Na(+)(in) + NAD(+) + H(+) = 2 oxidized [2Fe-2S]-[ferredoxin] + Na(+)(out) + NADH

Pathway or system: Na+-translocating Fd:NADH oxidoreductase.
